Organism: Halopseudomonas bauzanensis. Proteins placed by automatic annotation (unreviewed entries).

Member: long-chain-acyl-CoA dehydrogenase (EC 1.3.8.8); medium-chain acyl-CoA dehydrogenase (EC 1.3.8.7). Genes: SAMN04487855_2434 (A0A1I4NA47)
  a long-chain 2,3-saturated fatty acyl-CoA + oxidized [electron-transfer flavoprotein] + H(+) = a long-chain (2E)-enoyl-CoA + reduced [electron-transfer flavoprotein] [RHEA:17721]
  a medium-chain 2,3-saturated fatty acyl-CoA + oxidized [electron-transfer flavoprotein] + H(+) = a medium-chain (2E)-enoyl-CoA + reduced [electron-transfer flavoprotein] [RHEA:14477]
Member: acetyl-CoA C-acyltransferase (EC 2.3.1.16). Genes: fadA (SAMN04487855_2241, A0A1H9UII8)
  an acyl-CoA + acetyl-CoA = a 3-oxoacyl-CoA + CoA [RHEA:21564]
Member: 3-hydroxyacyl-CoA dehydrogenase (EC 1.1.1.35). Genes: SAMN04487855_2242 (A0A1H9UIB3), SAMN04487855_0083 (A0A1H9WUA9)
  a (3S)-3-hydroxyacyl-CoA + NAD(+) = a 3-oxoacyl-CoA + NADH + H(+) [RHEA:22432]
Other members. Genes: SAMN04487855_2269 (A0A1I4N1C9)

Pathway: fatty acid beta-oxidation (lipid metabolism) in Halopseudomonas bauzanensis.
